Pathway: Linoleic acid metabolism - Oculina patagonica
KEGG pathway opg00591
Organism: Oculina patagonica
Projected from a reference pathway through KEGG orthologs, so not all of it need apply to this organism.
Only part of this genome's gene assignments is listed here.
Class: Metabolism > Lipid metabolism

Reactions
Phosphatidylcholine => Linoleate. Phosphatidylcholine + H2O <=> 1-Acyl-sn-glycero-3-phosphocholine + Linoleate (R07064, EC 3.1.1.4). Catalysed by secretory phospholipase A2: LOC144644125 (144644125), LOC144644127 (144644127), LOC144644128 (144644128), LOC144644157 (144644157), LOC144644160 (144644160), LOC144644161 (144644161), LOC144644391 (144644391); cytosolic phospholipase A2: LOC144646573 (144646573).
